# Starch and sucrose metabolism - Charadrius vociferus (killdeer)
KEGG pathway cvf00500
Organism: Charadrius vociferus (killdeer) (Eukaryotes > Animals > Birds > other Neoaves)
The steps and any description are KEGG's general ones. This genome's genes are matched to them by orthology.
Class: Metabolism > Carbohydrate metabolism

## Glycogen biosynthesis, glucose-1P => glycogen/starch (module M00854, complete in this genome)
(1) D-Glucose 1-phosphate => UDP-glucose. UTP + D-Glucose 1-phosphate <=> Diphosphate + UDP-glucose (R00289, EC 2.7.7.9). Catalysed by UTP--glucose-1-phosphate uridylyltransferase: UGP2 (104286408).
(2) UDP-glucose => Amylose. UDP-glucose + Amylose <=> UDP + Amylose (R00292, EC 2.4.1.11). Catalysed by glycogen synthase: GYS2 (104281644); glycogenin: GYG1 (104285870), GYG2 (104290355).
(3) From the substrate of step 1: D-Glucose 1-phosphate => ADP-glucose. Reaction R00948. No gene is listed for this step.
(4) ADP-glucose => Amylose. Reaction R02421. No gene is listed for this step.
(5) Amylose <=> Starch (R02110, EC 2.4.1.18). Catalysed by 1,4-alpha-glucan branching enzyme: GBE1 (104282771).

## Glycogen degradation, glycogen => glucose-6P (module M00855, complete in this genome)
(1) Starch => D-Glucose 1-phosphate. Starch + Orthophosphate <=> Amylose + D-Glucose 1-phosphate (R02111, EC 2.4.1.1). Catalysed by glycogen phosphorylase: PYGL (104294344), PYGB (104295161); glycogen debranching enzyme: AGL (104286192).
(2) D-Glucose 1-phosphate <=> D-Glucose 6-phosphate (R08639, EC 5.4.2.2). Catalysed by phosphoglucomutase: PGM1 (104285509).

## Further reactions
* D-Glucose => D-Glucose 6-phosphate. ATP + D-Glucose <=> ADP + D-Glucose 6-phosphate (R00299, EC 2.7.1.1, 2.7.1.2). Catalysed by hexokinase: HK2 (104293464), HK3 (104294082), HK1 (104294237), HKDC1 (104294247); glucokinase: GCK (104285069).
* D-Glucose 6-phosphate => D-Glucose. D-Glucose 6-phosphate + H2O <=> D-Glucose + Orthophosphate (R00303, EC 3.1.3.9). Catalysed by glucose-6-phosphatase: G6PC1 (104293875), G6PC2 (104294904).
* D-Glucose 6-phosphate <=> D-Fructose 6-phosphate (R00771, EC 5.3.1.9). Catalysed by glucose-6-phosphate isomerase: GPI (104283248).
* D-Glucose 1-phosphate => alpha-D-Glucose 1,6-bisphosphate. 3-Phospho-D-glyceroyl phosphate + D-Glucose 1-phosphate <=> 3-Phospho-D-glycerate + alpha-D-Glucose 1,6-bisphosphate (R01660, EC 2.7.1.106). Catalysed by glucose-1,6-bisphosphate synthase: PGM2L1 (104291727).
* Cellobiose => D-Glucose. Cellobiose + H2O <=> 2 D-Glucose (R00306, EC 3.2.1.21). Catalysed by beta-glucosidase: 104295824.
* Cellodextrin => Cellobiose + D-Glucose. Cellodextrin + (n-2) H2O <=> (n-2) D-Glucose + Cellobiose (R02887, EC 3.2.1.21). Catalysed by beta-glucosidase: 104295824.
* Starch => D-Glucose. Starch + H2O <=> D-Glucose + Starch (R01790, EC 3.2.1.3). Catalysed by maltase-glucoamylase: 104289447, SI (104285968).
* Starch <=> Dextrin + Maltose (R02112, EC 3.2.1.1). Catalysed by alpha-amylase: 104286207, 104286341.
* Maltose => D-Glucose. Maltose + H2O <=> 2 D-Glucose (R00028, EC 3.2.1.20). Catalysed by alpha-glucosidase: 104284854; maltase-glucoamylase: 104289447, SI; lysosomal alpha-glucosidase: GAA (104288085), 104287360; neutral alpha-glucosidase C: GANC (104289086).
* Dextrin => D-Glucose. Dextrin + H2O <=> D-Glucose + Dextrin (R01791, EC 3.2.1.3). Catalysed by maltase-glucoamylase: 104289447, SI.
* Maltodextrin => Maltose. Maltodextrin + H2O <=> Maltose (R11262, EC 3.2.1.1). Catalysed by alpha-amylase: 104286207, 104286341.
* UDP-glucose => D-Glucose 1-phosphate. UDP-glucose + H2O <=> UMP + D-Glucose 1-phosphate (R00287, EC 3.6.1.9). Catalysed by ectonucleotide pyrophosphatase/phosphodiesterase family member 1/3: ENPP1 (104282094), ENPP3 (104282118).
* Sucrose => D-Glucose + D-Fructose. Sucrose + H2O <=> D-Fructose + D-Glucose (R00801, EC 3.2.1.20). Catalysed by alpha-glucosidase: 104284854; maltase-glucoamylase: 104289447, SI; lysosomal alpha-glucosidase: GAA, 104287360; neutral alpha-glucosidase C: GANC.
* D-Fructose => D-Fructose 6-phosphate. ATP + D-Fructose <=> ADP + D-Fructose 6-phosphate (R00760, EC 2.7.1.1). Catalysed by hexokinase: HK2, HK3, HK1, HKDC1.
* beta-D-Glucoside => D-Glucose. beta-D-Glucoside + H2O <=> D-Glucose + ROH (R03527, EC 3.2.1.21). Catalysed by beta-glucosidase: 104295824.

## Other genes on the map
* PGM2 (104288071): phosphoglucomutase-2 [K15779; EC 5.4.2.2, 5.4.2.7]

## Modules complete in this genome
* Glycogen degradation, glycogen => glucose-6P (M00855)
* Glycogen biosynthesis, glucose-1P => glycogen/starch (M00854)
